Yersinia pseudotuberculosis NCTC8480

Carbohydrate-active enzymes of this genome, by CAZy family (locus or protein name [GenBank protein]).
Taxonomy ID: 633
Lineage: cellular organisms; Bacteria; Pseudomonadati; Pseudomonadota; Gammaproteobacteria; Enterobacterales; Yersiniaceae; Yersinia; complex; Yersinia pseudotuberculosis
Glycoside Hydrolases (GH) in 39 proteins; GlycosylTransferases (GT) in 38 proteins; Polysaccharide Lyases (PL) in 7 proteins; Carbohydrate Esterases (CE) in 6 proteins; Auxiliary Activitys (AA) in 2 proteins; Carbohydrate-Binding Modules (CBM) in 12 proteins

GH1 (1): NCTC8480_01193 (BglA) [VEA91711.1]
GH2 (1): NCTC8480_02311 (LacZ) [VEA93914.1]
GH3 (3): NCTC8480_00930 (BglB) [VEA91204.1]; NCTC8480_03383 (BglX) [VEA95980.1]; NCTC8480_02347 (Bglx1) [VEA93988.1]
GH4 (1): NCTC8480_03687 (ChbF) [VEA96556.1]
GH5 (1): NCTC8480_03173 [VEA95562.1]
GH8 (1): NCTC8480_03823 (BcsZ) [VEA96827.1]
GH13 (2): NCTC8480_03486 (TreA) [VEA96173.1]; NCTC8480_03897 (MalS) [VEA96967.1]
GH18+CBM12 (1): NCTC8480_03268 (ChiD) [VEA95750.1]
GH20 (1): NCTC8480_01008 (ChB) [VEA91362.1]
GH23 (4): NCTC8480_02796 (MltF) [VEA94831.1]; NCTC8480_02239 (EmtA) [VEA93771.1]; NCTC8480_00444 (SlT) [VEA90246.1]; NCTC8480_03129 (MltC) [VEA95458.1]
GH23+CBM50+CBM50 (1): NCTC8480_02890 (MltD) [VEA95002.1]
GH31 (1): NCTC8480_03025 (YicI) [VEA95254.1]
GH36 (1): NCTC8480_01550 (GalA) [VEA92409.1]
GH42 (1): NCTC8480_03029 (BglY) [VEA95262.1]
GH53 (1): NCTC8480_03030 (GanB) [VEA95264.1]
GH73 (1): NCTC8480_01629 (FlgJ) [VEA92559.1]
GH77 (1): NCTC8480_03727 (MalQ) [VEA96634.1]
GH94 (1): NCTC8480_03389 [VEA95992.1]
GH102 (1): NCTC8480_02950 (MltA) [VEA95111.1]
GH103 (2): NCTC8480_01944 (MltB) [VEA93184.1]; NCTC8480_02587 (Mltb2) [VEA94451.1]
GH105 (1): NCTC8480_03016 (YteR) [VEA95236.1]
GH130 (1): NCTC8480_02422 [VEA94127.1]
GH154 (1): NCTC8480_03019 [VEA95242.1]
GH186 (1): NCTC8480_02395 (MdoG) [VEA94082.1]
GH192 (1): NCTC8480_03391 [VEA95996.1]
GHnc (3): NCTC8480_03147 [VEA95492.1]; NCTC8480_03142 [VEA95482.1]; NCTC8480_02367 (YceG) [VEA94028.1]
GT1 (1): NCTC8480_01853 [VEA93005.1]
GT2 (7): NCTC8480_02394 (MdoH) [VEA94080.1]; NCTC8480_04023 [VEA97213.1]; NCTC8480_01819 (HmsR) [VEA92938.1]; NCTC8480_00877 [VEA91099.1]; NCTC8480_03668 (HyaD) [VEA96518.1]; NCTC8480_01851 [VEA93001.1]; NCTC8480_02222 (PmrF) [VEA93736.1]
GT4 (2): NCTC8480_00878 (MfpsA) (fragment) [VEA91101.1]; NCTC8480_00880 (PimB) (fragment) [VEA91105.1]
GT5 (1): NCTC8480_03737 (GlgA) [VEA96654.1]
GT9 (4): NCTC8480_04026 (RfaF) [VEA97219.1]; NCTC8480_04025 (RfaC) [VEA97217.1]; NCTC8480_03669 (Rfaq_2) [VEA96520.1]; NCTC8480_00404 (Rfaq_1) [VEA90172.1]
GT19 (1): NCTC8480_02915 (LpxB) [VEA95046.1]
GT25 (1): NCTC8480_01315 [VEA91952.1]
GT26 (1): NCTC8480_00006 (Taga_1) [VEA89392.1]
GT28 (1): NCTC8480_00543 (MurG) [VEA90436.1]
GT30 (1): NCTC8480_04024 (WaaA) [VEA97215.1]
GT35 (2): NCTC8480_03728 (MalP) [VEA96636.1]; NCTC8480_03736 (GlgP) [VEA96652.1]
GT41 (1): NCTC8480_00750 [VEA90850.1]
GT51 (4): NCTC8480_00596 (MrcB) [VEA90538.1]; NCTC8480_03708 (MrcA) [VEA96598.1]; NCTC8480_03445 (MtgA) [VEA96093.1]; NCTC8480_00945 (PonA) [VEA91237.1]
GT56 (3): NCTC8480_00002 (Wecf_1) (fragment) [VEA89384.1]; NCTC8480_04156 (Wecf_3) [VEA97413.1]; NCTC8480_00003 (Wecf_2) (fragment) [VEA89386.1]
GT60 (1): NCTC8480_02582 [VEA94441.1]
GT83 (1): NCTC8480_02219 (ArnT) [VEA93730.1]
GT108 (1): NCTC8480_02421 [VEA94125.1]
GT119 (2): NCTC8480_00542 (FtsW) [VEA90434.1]; NCTC8480_00975 (MrdB) [VEA91307.1]
GT120 (2): NCTC8480_04157 (Rfft_3) (fragment) [VEA97414.1]; NCTC8480_00004 (Rfft_1) (fragment) [VEA89388.1]
GT121 (1): NCTC8480_00405 [VEA90174.1]
PL2 (2): NCTC8480_02250 [VEA93792.1]; NCTC8480_03820 (PelY) [VEA96821.1]
PL8 (1): NCTC8480_03005 [VEA95214.1]
PL17 (1): NCTC8480_00353 [VEA90070.1]
PL22 (1): NCTC8480_02260 (OgL) [VEA93812.1]
PL38 (2): NCTC8480_00359 [VEA90082.1]; NCTC8480_00354 [VEA90072.1]
CE4 (1): NCTC8480_02883 [VEA94990.1]
CE4+GH153 (1): NCTC8480_01818 (HmsF) [VEA92936.1]
CE8 (1): NCTC8480_00415 (PemA) [VEA90194.1]
CE9 (2): NCTC8480_01003 (Naga_1) [VEA91351.1]; NCTC8480_03014 (Naga_2) [VEA95232.1]
CE11 (1): NCTC8480_00549 (LpxC) [VEA90448.1]
AA10 (1): NCTC8480_00768 (GbpA) [VEA90887.1]
AA10+CBM12 (1): NCTC8480_03269 (CbhB) [VEA95753.1]
CBM12 (1): NCTC8480_00210 (Chia1) [VEA89793.1]
CBM32 (1): NCTC8480_03819 [VEA96819.1]
CBM34+GH13 (1): NCTC8480_00791 (TvaI) [VEA90933.1]
CBM48+GH13 (2): NCTC8480_03740 (GlgB) [VEA96660.1]; NCTC8480_03739 (GlgX) [VEA96658.1]
CBM50 (3): NCTC8480_00632 (NlpD) [VEA90612.1]; NCTC8480_01406 [VEA92145.1]; NCTC8480_01925 (LytM) [VEA93153.1]
CBM50+CBM50 (1): NCTC8480_00272 (AmiB) [VEA89916.1]